Organism: Olea europaea
Source: MapMan bin assignment (PLAZA 5.0)

Phosphocholine phosphatase (5):
Oeu011907.1, Oeu024591.2, Oeu011906.1, Oeu004341.1, Oeu001930.1

Kinase (4):
Oeu046063.1 Oeu046064.1 Oeu052708.1 Oeu061444.1

MapMan bin: Lipid metabolism > glycerolipid biosynthesis > phosphatidylcholine > choline homeostasis
Identifier: 5.2.5.5
Parent bin: Lipid metabolism > glycerolipid biosynthesis > phosphatidylcholine
Child terms with annotated genes: Lipid metabolism > glycerolipid biosynthesis > phosphatidylcholine > choline homeostasis > phosphocholine phosphatase (5); Lipid metabolism > glycerolipid biosynthesis > phosphatidylcholine > choline homeostasis > choline kinase (4)
